A KEGG organism pathway
Organism: Daphnia magna (water flea) (Eukaryotes > Animals > other Arthropods > Crustaceans)
Derived from the reference map by orthology, which does not show that the pathway is active here.

Reaction sequence 1
Step 1: D-Galactose <=> alpha-D-Galactose (R10619, EC 5.1.3.3). Catalysed by aldose 1-epimerase: 116918748, 116919295.
Step 2: alpha-D-Galactose => alpha-D-Galactose 1-phosphate. ATP + alpha-D-Galactose <=> ADP + alpha-D-Galactose 1-phosphate (R01092, EC 2.7.1.6). Catalysed by galactokinase: 116919750.
Step 3: alpha-D-Galactose 1-phosphate + UDP-glucose <=> UDP-alpha-D-galactose + D-Glucose 1-phosphate. UDP-glucose + alpha-D-Galactose 1-phosphate <=> D-Glucose 1-phosphate + UDP-alpha-D-galactose (R00955, EC 2.7.7.12). Catalysed by UDPglucose--hexose-1-phosphate uridylyltransferase: Galt (116932430).
Step 4: UDP-alpha-D-galactose <=> UDP-glucose. UDP-glucose <=> UDP-alpha-D-galactose (R00291, EC 5.1.3.2). Catalysed by UDP-glucose 4-epimerase: 116928090, Gale (116929587).

Further reactions
  D-Galactose <=> Galactitol. D-Galactose + NADH + H+ <=> Galactitol + NAD+ (R01093, EC 1.1.1.21). Catalysed by aldehyde reductase: 116918337, 116931898, 116932375.
  D-Tagatose 6-phosphate <=> D-Tagatose 1,6-bisphosphate. D-Tagatose 6-phosphate + ATP <=> D-Tagatose 1,6-bisphosphate + ADP (R03236, EC 2.7.1.11). Catalysed by 6-phosphofructokinase 1: Pfk (116929949).
  D-Tagatose 6-phosphate <=> D-Tagatose 1,6-bisphosphate. CTP + D-Tagatose 6-phosphate <=> CDP + D-Tagatose 1,6-bisphosphate (R03237, EC 2.7.1.11). Catalysed by 6-phosphofructokinase 1: Pfk.
  D-Tagatose 6-phosphate <=> D-Tagatose 1,6-bisphosphate. UTP + D-Tagatose 6-phosphate <=> UDP + D-Tagatose 1,6-bisphosphate (R03238, EC 2.7.1.11). Catalysed by 6-phosphofructokinase 1: Pfk.
  D-Tagatose 6-phosphate <=> D-Tagatose 1,6-bisphosphate. ITP + D-Tagatose 6-phosphate <=> IDP + D-Tagatose 1,6-bisphosphate (R03239, EC 2.7.1.11). Catalysed by 6-phosphofructokinase 1: Pfk.
  D-Galactose <=> Galactitol. D-Galactose + NADPH + H+ <=> Galactitol + NADP+ (R01095, EC 1.1.1.21). Catalysed by aldehyde reductase: 116918337, 116931898, 116932375.
  Lactose => alpha-D-Glucose + D-Galactose. Lactose + H2O <=> alpha-D-Glucose + D-Galactose (R01678, EC 3.2.1.23). Catalysed by beta-galactosidase: 116924264.
  alpha-D-Glucose <=> alpha-D-Glucose 6-phosphate. ATP + alpha-D-Glucose <=> ADP + alpha-D-Glucose 6-phosphate (R01786, EC 2.7.1.1). Catalysed by hexokinase: Hex-A (116918335), 116930082.
  alpha-D-Glucose 6-phosphate <=> alpha-D-Glucose. alpha-D-Glucose 6-phosphate + H2O <=> alpha-D-Glucose + Orthophosphate (R01788, EC 3.1.3.9). Catalysed by glucose-6-phosphatase: 116935216, 116935238, 116935247.
  Sucrose => D-Glucose + D-Fructose. Sucrose + H2O <=> D-Fructose + D-Glucose (R00801, EC 3.2.1.20). Catalysed by alpha-glucosidase: 116922786, 116922834, 116929642, 116930843, 116930844; lysosomal alpha-glucosidase: 116919111.
  D-Glucose 1-phosphate <=> UDP-glucose. UTP + D-Glucose 1-phosphate <=> Diphosphate + UDP-glucose (R00289, EC 2.7.7.9). Catalysed by UTP--glucose-1-phosphate uridylyltransferase: 116927191, 116933545.
  D-Glucose 1-phosphate <=> alpha-D-Glucose 6-phosphate (R00959, EC 5.4.2.2). Catalysed by phosphoglucomutase: Pgm1 (116924905); phosphoglucomutase / phosphopentomutase: 116934804, 123469359.

The pathway described above: Galactose metabolism - Daphnia magna (water flea)
KEGG pathway dmk00052
Class: Metabolism > Carbohydrate metabolism

Modules complete in this genome
  Galactose degradation, Leloir pathway, galactose => alpha-D-glucose-1P (M00632)
  UDP-Gal biosynthesis, Gal => UDP-Gal (M00554)
